One subsystem of EMBL GEMs Pelosinus fermentans JBW45, a genome-scale metabolic model of Pelosinus fermentans JBW45: 3 reactions and 7 genes.
The model file names no subsystems; reactions are grouped by the subsystem or pathway that their identifiers have in BiGG, VMH, KEGG or MetaCyc, so a group may be only a fragment of its pathway.

- 2 H+ [cytosol] + 0.5 O2 [cytosol] + Menaquinol 7 [cytosol] -> H2O [cytosol] + 2 H+ [extracellular space] + Menaquinone 7 [cytosol]. Menaquinol oxidase  71 protons, encoded by WP_007958624.1 and WP_007958627.1.
- H+ + NADH + Menaquinone 7 -> NAD+ + Menaquinol 7 in the cytosol. NADH dehydrogenase  Menaquinone 7  no proton, encoded by WP_007957648.1 or WP_007958691.1.
- 2 H+ [cytosol] + Nitrate [cytosol] + Menaquinol 7 [cytosol] -> H2O [cytosol] + Nitrite [cytosol] + 2 H+ [extracellular space] + Menaquinone 7 [cytosol]. Nitrate reductase, encoded by WP_007953875.1 and WP_007953876.1 and WP_007953877.1.

Genes: WP_007958624.1, WP_007958627.1, WP_007957648.1, WP_007958691.1, WP_007953875.1, WP_007953876.1, WP_007953877.1

Subsystem: Membrane bioenergetics